# Cell wall organisation > cutin and suberin > export

Organism: Zea mays
Source: MapMan bin assignment (MapMan store resource 537)

Cell wall organisation > cutin and suberin > export > suberin/cutin lipid exporter (DSO) (2):
- LOC100280733 (ATP-binding cassette sub-family G member 2)
- LOC100281487 (uncharacterized LOC100281487)

Cell wall organisation > cutin and suberin > export > wax lipid exporter (CER5) (1):
- LOC100280909 (uncharacterized LOC100280909)

Cell wall organisation > cutin and suberin > export > cuticular lipid transfer accessory factor (LTPG) (2):
- LOC100284163 (lipid transfer protein)
- LOC100191531 (putative bifunctional inhibitor/LTP/seed storage protein family)

Identifier: 21.9.4
Parent bin: Cell wall organisation > cutin and suberin
Child terms with annotated genes: Cell wall organisation > cutin and suberin > export > suberin/cutin lipid exporter (DSO) (2); Cell wall organisation > cutin and suberin > export > wax lipid exporter (CER5) (1); Cell wall organisation > cutin and suberin > export > cuticular lipid transfer accessory factor (LTPG) (2)
